One subsystem of Gut microbiome atlas model msp_1092, a genome-scale metabolic model of unclassified Sutterellaceae (metagenomic species pangenome msp_1092): 4 reactions.
The model file names no subsystems; reactions are grouped by the subsystem or pathway that their identifiers have in BiGG, VMH, KEGG or MetaCyc, so a group may be only a fragment of its pathway.

- NADH + H+ + Urocortisone => NAD + Cortolone in the cytosol. Cortolone:NAD+ oxidoreductase (EC 1.1.1.53), no gene assigned.
- NADH + H+ + Urocortisol => NAD + Cortol in the cytosol. Cortol:NAD+ oxidoreductase (EC 1.1.1.53), no gene assigned.
- NADH + H+ + 5beta-Pregnane-3alpha,21-diol-11,20-dione => NAD + 3alpha,20alpha,21-Trihydroxy-5beta-pregnane-11-one in the cytosol. 3alpha,20alpha,21-Trihydroxy-5beta-pregnane-11-one:NAD+ (EC 1.1.1.53), no gene assigned.
- NADH + H+ + 3alpha-Hydroxy-5beta-pregnane-20-one => NAD + Diol in the cytosol. Pregnanediol:NAD+ oxidoreductase (EC 1.1.1.53), no gene assigned.

Subsystem: Steroid hormone biosynthesis